One subsystem of phaeogem Halopteris paniculata, a genome-scale metabolic model of Halopteris paniculata: 4 reactions and 6 genes.

- D-myo-inositol (1,2,3) trisphosphate + H2O → D-myo-inositol (1,2) bisphosphate + phosphate in the cytosol. RXN-7250, encoded by (H_paniculata_contig1642_3666_1 and H_paniculata_contig5549_13046_1) or (H_paniculata_contig3554_9443_1).
- D-myo-inositol (1,2) bisphosphate + H2O → 1D-myo-inositol 2-monophosphate + phosphate in the cytosol. RXN-7246, encoded by (H_paniculata_contig1642_3666_1 and H_paniculata_contig5549_13046_1) or (H_paniculata_contig3554_9443_1).
- 1D-myo-inositol 2-monophosphate + H2O → myo-inositol + phosphate in the cytosol. RXN-10949, encoded by (H_paniculata_contig3043_8245_1) or (H_paniculata_contig6122_13826_1) or (H_paniculata_contig4756_11804_1).
- H2O + 1D-myo-inositol 1-monophosphate → myo-inositol + phosphate in the cytosol. myo-Inositol 1-phosphate phosphahydrolase, encoded by (H_paniculata_contig3043_8245_1) or (H_paniculata_contig6122_13826_1) or (H_paniculata_contig4756_11804_1).

Genes: H_paniculata_contig1642_3666_1, H_paniculata_contig5549_13046_1, H_paniculata_contig3554_9443_1, H_paniculata_contig3043_8245_1, H_paniculata_contig6122_13826_1, H_paniculata_contig4756_11804_1

Subsystem: phytate degradation I